Signaling by FGFR1

Organism: Bos taurus
Source: Reactome R-BTA-5654736; GO: fibroblast growth factor receptor signaling pathway (GO:0008543)

Inferred computationally, by protein orthology, from the curated human pathway; names of forms and residue numbers follow that pathway's proteins.

References, PMID: 7917292, 20602996, 15567848, 15863038, 12080084, 16597617, 15863030, 19247306

Part of: Signaling by FGFR
Child pathways:
- FGFRL1 modulation of FGFR1 signaling
- FGFR1 ligand binding and activation
- Downstream signaling of activated FGFR1
- Negative regulation of FGFR1 signaling

Genes (sub-pathways included) (47): BRAF, CBL, F1MYF9, FGF1, FGF10, FGF17, FGF18, FGF2, FGF20, FGF22, FGF23, FGF3, FGF4, FGF5, FGF6, FGF8, FGF9, FGFR1, FGFRL1, FLRT1, FLRT2, FLRT3, FRS2, FRS3, G3MXH2, GAB1, GRB2, KL, KRAS, MAPK1, MAPK3, MKNK1, NRAS, PIK3CA, PIK3R1, PPP2CA, PPP2CB, PPP2R1A, PTPN11, RPS27A, SHC1, SOS1, SPRY2, SRC, UBA52, UBB, UBC